Predicted complex FAM234A-PRRT2-TMPRSS12-XKRX
Organism: Homo sapiens
Complex Portal accession: CPX-23233

Components:
- XKRX (XK-related protein 2, UniProt Q6PP77)
- PRRT2 (Proline-rich transmembrane protein 2, UniProt Q7Z6L0)
- TMPRSS12 (Transmembrane protease serine 12, UniProt Q86WS5)
- FAM234A (Protein FAM234A, UniProt Q9H0X4)

hu.MAP: huMAP3_10906.1
Evidence: machine learning method evidence used in automatic assertion (ECO:0008004)